Organism: Sporomusa termitida. Proteins placed by automatic annotation (unreviewed entries).

Sub-pathway: thiamine phosphate from 4-amino-2-methyl-5-diphosphomethylpyrimidine and 4-methyl-5-(2-phosphoethyl)-thiazole
Step 1 of 1: thiamine phosphate synthase (EC 2.5.1.3). Genes: thiE (SPTER_22500, A0A517DU93)
  2-[(2R,5Z)-2-carboxy-4-methylthiazol-5(2H)-ylidene]ethyl phosphate + 4-amino-2-methyl-5-(diphosphooxymethyl)pyrimidine + 2 H(+) = thiamine phosphate + CO2 + diphosphate [RHEA:47844]
  2-(2-carboxy-4-methylthiazol-5-yl)ethyl phosphate + 4-amino-2-methyl-5-(diphosphooxymethyl)pyrimidine + 2 H(+) = thiamine phosphate + CO2 + diphosphate [RHEA:47848]
  4-methyl-5-(2-phosphooxyethyl)-thiazole + 4-amino-2-methyl-5-(diphosphooxymethyl)pyrimidine + H(+) = thiamine phosphate + diphosphate [RHEA:22328]

Sub-pathway: thiamine diphosphate from thiamine phosphate
Step 1 of 1: thiamine-phosphate kinase (EC 2.7.4.16). Genes: thiL (SPTER_08550, A0A517DQE4)
  thiamine phosphate + ATP = thiamine diphosphate + ADP [RHEA:15913]

Not placed at a step:
Member: phosphomethylpyrimidine synthase (EC 4.1.99.17). Genes: bzaF (SPTER_09360, A0A517DQP6)
  5-amino-1-(5-phospho-beta-D-ribosyl)imidazole + S-adenosyl-L-methionine = 4-amino-2-methyl-5-(phosphooxymethyl)pyrimidine + CO + 5'-deoxyadenosine + formate + L-methionine + 3 H(+) [RHEA:24840]
Member: thiazole synthase (EC 2.8.1.10). Genes: thiG (SPTER_22520, A0A517DU80)
  [ThiS sulfur-carrier protein]-C-terminal-Gly-aminoethanethioate + 2-iminoacetate + 1-deoxy-D-xylulose 5-phosphate = [ThiS sulfur-carrier protein]-C-terminal Gly-Gly + 2-[(2R,5Z)-2-carboxy-4-methylthiazol-5(2H)-ylidene]ethyl phosphate + 2 H2O + H(+) [RHEA:26297]

Pathway: thiamine diphosphate biosynthesis (cofactor biosynthesis) in Sporomusa termitida.
